One subsystem of sjapgem S.japonica carotenoid curated, a genome-scale metabolic model of Saccharina japonica: 4 reactions and 10 genes.

1. dihydroflavonol,2-oxoglutarate:oxygen oxidoreductase
   (+)-taxifolin + 2-oxoglutarate + oxygen -> quercetin + succinate + CO2 + H2O  (cytosol)
   Genes: (SJ08018) or (SJ07557) or (SJ14672) or (SJ14677) or (SJ14670) or (SJ14675)

2. dihydroflavonol,2-oxoglutarate:oxygen oxidoreductase
   (+)-dihydromyricetin + 2-oxoglutarate + oxygen -> myricetin + succinate + CO2 + H2O  (cytosol)
   Genes: (SJ08018) or (SJ07557) or (SJ14672) or (SJ14677) or (SJ14670) or (SJ14675)

3. dihydroflavonol,2-oxoglutarate:oxygen oxidoreductase
   2-oxoglutarate + (+)-dihydrokaempferol + oxygen -> H+ + kaempferol + succinate + CO2 + H2O  (cytosol)
   Genes: (SJ14677) or (SJ14670) or (SJ14672) or (SJ08018) or (SJ07557) or (SJ14675)

4. flavonoid,NADPH:oxygen oxidoreductase (3'-hydroxylating)
   kaempferol + NADPH + H+ + oxygen -> quercetin + NADP+ + H2O  (cytosol)
   Genes: (SJ11355) or (SJ09087) or (SJ11349) or (SJ11348)

Genes: SJ11355, SJ09087, SJ11349, SJ11348, SJ08018, SJ07557, SJ14672, SJ14677, SJ14670, SJ14675

Subsystem: flavonol biosynthesis